MapMan bin: Lipid metabolism > lipid degradation > sphingolipid degradation > glucosylceramidase (GCD)
Species: Aquilegia oxysepala
Database: MapMan bin assignment (PLAZA 5.0)
Identifier: 5.7.5.1
Parent bin: Lipid metabolism > lipid degradation > sphingolipid degradation

Genes assigned to this bin (1):
- Aqoxy5G00840
